Pathway: Drug metabolism - cytochrome P450 - Strongylocentrotus purpuratus (purple sea urchin)
KEGG pathway spu00982
Organism: Strongylocentrotus purpuratus (purple sea urchin) (Eukaryotes > Animals > other Deuterostomes > Echinoderms)
The steps and any description are KEGG's general ones. This genome's genes are matched to them by orthology.
Class: Metabolism > Xenobiotics biodegradation and metabolism

Reactions
- Morphine (BAN) => Morphine-3-glucuronide. Morphine + UDP-glucuronate <=> Morphine-3-glucuronide + UDP (R08262, EC 2.4.1.17). Catalysed by glucuronosyltransferase: 100888011, 100888948, 100889303, 100892045, 100892570, 100893231, 100893272, 100893671, 105439455, 105443756, 105444322, 105444861, 115917912, 115918426, 115918951, 115919873, 115920758, 115922271, 115924776, 115925289, 115926435, 115926442, 115926443, 115926445, 115926714, 115928711, 575220, 575738, 578573, 578623, 578628, 578924, 580284, 580789, 580846, 581741, 581792, 581841, 581857, 581862, 582057, 582390, 582456, 582820, 582989, 584438, 585947, 586804, 586865, 589187, 589827, 591053, 591823, 592078, 592305, 592931, 592958, 593427, 593640, 755955, 764059.
- Morphine (BAN) => Morphine-6-glucuronide. Morphine + UDP-glucuronate <=> Morphine-6-glucuronide + UDP (R08263, EC 2.4.1.17). Catalysed by glucuronosyltransferase: 100888011, 100888948, 100889303, 100892045, 100892570, 100893231, 100893272, 100893671, 105439455, 105443756, 105444322, 105444861, 115917912, 115918426, 115918951, 115919873, 115920758, 115922271, 115924776, 115925289, 115926435, 115926442, 115926443, 115926445, 115926714, 115928711, 575220, 575738, 578573, 578623, 578628, 578924, 580284, 580789, 580846, 581741, 581792, 581841, 581857, 581862, 582057, 582390, 582456, 582820, 582989, 584438, 585947, 586804, 586865, 589187, 589827, 591053, 591823, 592078, 592305, 592931, 592958, 593427, 593640, 755955, 764059.
- Codeine (USP) => Codeine-6-glucuronide. UDP-glucuronate + Codeine <=> UDP + Codeine-6-glucuronide (R08261, EC 2.4.1.17). Catalysed by glucuronosyltransferase: 100888011, 100888948, 100889303, 100892045, 100892570, 100893231, 100893272, 100893671, 105439455, 105443756, 105444322, 105444861, 115917912, 115918426, 115918951, 115919873, 115920758, 115922271, 115924776, 115925289, 115926435, 115926442, 115926443, 115926445, 115926714, 115928711, 575220, 575738, 578573, 578623, 578628, 578924, 580284, 580789, 580846, 581741, 581792, 581841, 581857, 581862, 582057, 582390, 582456, 582820, 582989, 584438, 585947, 586804, 586865, 589187, 589827, 591053, 591823, 592078, 592305, 592931, 592958, 593427, 593640, 755955, 764059.
- Tamoxifen (INN) => Tamoxifen N-oxide. Tamoxifen + Oxygen + NADPH + H+ <=> Tamoxifen N-oxide + NADP+ + H2O (R08266, EC 1.14.13.8). Catalysed by dimethylaniline monooxygenase (N-oxide forming) / hypotaurine monooxygenase: 115923969, 115927334, 578464, 579836, 580981, 582581, 586240, 588371, 589488, 589643, 590893, 592223.
- Aldophosphamide => 4-Glutathionyl cyclophosphamide. Aldophosphamide + Glutathione <=> 4-Glutathionyl cyclophosphamide + H2O (R08280, EC 2.5.1.18). Catalysed by glutathione S-transferase: 100893229, 105436784, 105443894, 115917905, 115918233, 115918827, 115920029, 115926457, 115926743, 115927845, 115927915, 115929465, 574614, 574676, 574739, 578378, 579110, 579729, 579788, 579911, 581044, 581106, 582092, 582141, 583081, 584003, 585297, 587401, 587669, 587692, 587704, 587859, 588398, 588420, 588493, 589095, 589776, 590176, 591076, 591844, 593058, 593074, 593086, 593100, 593456, 753016, 754063, 754437, 756610; prostaglandin-H2 D-isomerase / glutathione transferase: 100888775, 100888935, 100889420, 100892764, 105446747, 115918029, 575696, 580461, 580774, 581551, 581825, 586571, 590986, 592059, 592441, 752853, 754207, 754374, 754707, 764071; glutathione S-transferase P: 115918957, 580662.
- Aldophosphamide => Alcophosphamide. Aldophosphamide + NADH + H+ <=> Alcophosphamide + NAD+ (R08281, EC 1.1.1.1). Catalysed by S-(hydroxymethyl)glutathione dehydrogenase / alcohol dehydrogenase: adh5 (579220).
- 2-Phenyl-1,3-propanediol monocarbamate => 3-Carbamoyl-2-phenylpropionaldehyde. 2-Phenyl-1,3-propanediol monocarbamate + NAD+ <=> 3-Carbamoyl-2-phenylpropionaldehyde + NADH + H+ (R08306, EC 1.1.1.1). Catalysed by S-(hydroxymethyl)glutathione dehydrogenase / alcohol dehydrogenase: adh5.
- 4-Hydroxy-5-phenyltetrahydro-1,3-oxazin-2-one => 5-Phenyl-1,3-oxazinane-2,4-dione. 4-Hydroxy-5-phenyltetrahydro-1,3-oxazin-2-one + NAD+ <=> 5-Phenyl-1,3-oxazinane-2,4-dione + NADH + H+ (R08310, EC 1.1.1.1). Catalysed by S-(hydroxymethyl)glutathione dehydrogenase / alcohol dehydrogenase: adh5.
- Didemethylcitalopram => Citalopram aldehyde. Didemethylcitalopram + H2O + Oxygen <=> Citalopram aldehyde + Ammonia + Hydrogen peroxide (R08348, EC 1.4.3.4). Catalysed by monoamine oxidase: 100891493, 105443950, 115918590, 583484, 590013, 590198.
- Demethylcitalopram => Citalopram aldehyde. Demethylcitalopram + Oxygen + H2O <=> Citalopram aldehyde + Methylamine + Hydrogen peroxide (R08347, EC 1.4.3.4). Catalysed by monoamine oxidase: 100891493, 105443950, 115918590, 583484, 590013, 590198.
- Citalopram (USP/INN) => Citalopram aldehyde. Citalopram + Oxygen + H2O <=> Citalopram aldehyde + Dimethylamine + Hydrogen peroxide (R08346, EC 1.4.3.4). Catalysed by monoamine oxidase: 100891493, 105443950, 115918590, 583484, 590013, 590198.

Compounds on the reference map, across all species
Acrolein; Morphine; Hydroxytamoxifen; Codeine; Chloroacetaldehyde; Carbamazepine; Ifosfamide; Lidocaine; Tamoxifen; Methadone; Valproic acid; Oxcarbazepine; 10-Hydroxycarbazepine; Dihydroxycarbazepine; Carbamazepine-10,11-epoxide; Felbamate; Citalopram; 4-Hydroxycyclophosphamide; 4-Ketocyclophosphamide; Aldophosphamide; Carboxyphosphamide; Phosphoramide mustard; Cyclophosphamide; Levomethadyl acetate; 2,6-Dimethylaniline; 4-Glutathionyl cyclophosphamide; Normorphine; alpha-Hydroxytamoxifen; Tamoxifen N-oxide; N-Desmethyltamoxifen; Endoxifen; N,N-Didesmethyltamoxifen; alpha-Hydroxy-N-desmethyltamoxifen; Dechloroethylcyclophosphamide; Alcophosphamide; Nornitrogen mustard; 4-Hydroxyifosfamide; 4-Ketoifosfamide; 2-Dechloroethylifosfamide; Aldoifosfamide; Carboxyifosfamide; Alcoifosfamide; Isophosphoramide mustard; 3-Hydroxylidocaine; Monoethylglycinexylidide; Glycinexylidide; 4-Hydroxy-2,6-dimethylaniline; 2-Amino-3-methylbenzoate; 3-Hydroxymonoethylglycinexylidide; Norcodeine; Codeine-6-glucuronide; Morphine-6-glucuronide; 2-Hydroxyfelbamate; p-Hydroxyfelbamate; 2-Phenyl-1,3-propanediol monocarbamate; 3-Carbamoyl-2-phenylpropionaldehyde; 3-Carbamoyl-2-phenylpropionic acid; Atropaldehyde; 4-Hydroxy-5-phenyltetrahydro-1,3-oxazin-2-one; 5-Phenyl-1,3-oxazinane-2,4-dione; 2-Hydroxycarbamazepine; 3-Hydroxycarbamazepine; 2,3-Dihydroxycarbamazepine; 2-Hydroxyiminostilbene; 2H-Dibenz[b,f]azepin-2-one; Carbamazepine-o-quinone; Citalopram N-oxide; Demethylcitalopram; Didemethylcitalopram; Citalopram propionic acid; Citalopram aldehyde; Morphine-3-glucuronide; 2-n-Propyl-4-pentenoic acid; 4-Hydroxyvalproic acid; 5-Hydroxyvalproic acid; 3-Hydroxyvalproic acid; 3-Oxovalproic acid; 2-n-Propyl-2-pentenoic acid; 2-n-Propyl-3-pentenoic acid; 2-n-Propyl-4-oxopentanoic acid; 2-Propyl-2,4-pentadienoic acid; 2-Propylsuccinic acid; 2-Propylglutaric acid; 2-Ethylidene-1,5-dimethyl-3,3-diphenylpyrrolidine; 2-Ethyl-5-methyl-3,3-diphenyl-1-pyrroline; L-alpha-Acetyl-N-normethadol; L-alpha-Acetyl-N,N-dinormethadol
